Organism: Methanosarcina flavescens. Proteins placed by automatic annotation (unreviewed entries).

Sub-pathway: L-homoserine from L-aspartate
Step 1 of 3: aspartate kinase (EC 2.7.2.4). Genes: AOB57_008865 (A0A660HT12)
  L-aspartate + ATP = 4-phospho-L-aspartate + ADP [RHEA:23776]

Sub-pathway: O-acetyl-L-homoserine from L-homoserine
Step 1 of 1: homoserine O-acetyltransferase (EC 2.3.1.31). Genes: metXA (AOB57_000550, A0A660HP54)
  L-homoserine + acetyl-CoA = O-acetyl-L-homoserine + CoA [RHEA:13701]

Not placed at a step:
Other members. Genes: asd (AOB57_005145, A0A660HQW8), AOB57_011730 (A0A660HTV2)

Pathway: L-methionine biosynthesis via de novo pathway (amino-acid biosynthesis) in Methanosarcina flavescens.
